MapMan bin: Chromatin organisation > post-translational histone modification > histone lysine methylation > JmjC group histone demethylase activities > histone demethylase (PKDM12)
Species: Brassica rapa
Database: MapMan bin assignment (PLAZA 5.0)
Identifier: 12.3.3.8.8
Parent bin: Chromatin organisation > post-translational histone modification > histone lysine methylation > JmjC group histone demethylase activities

Genes assigned to this bin (1):
- BraA05t21680Z
